Phospholipid biosynthesis in Pseudorhodobacter turbinis S12M18

Genome GCF_005234135.1 (Alphaproteobacteria); 6 of 8 orthologous groups present.

- PlsC, 1-acyl-sn-glycerol-3-phosphate acyltransferase (COG0204; EC 2.3.1.51): EOK75_RS10005 (WP_137193831.1, 274 aa), EOK75_RS11190 (WP_137194030.1, 244 aa)
- CdsA, CDP-diglyceride synthetase (COG0575; EC 2.7.7.41): EOK75_RS14000 (WP_137194722.1, 269 aa)
- Cls, Phosphatidylserine/phosphatidylglycerophosphate/cardiolipin synthase (COG1502; EC 2.7.8.8): EOK75_RS15665 (WP_137195003.1, 512 aa), EOK75_RS17920 (WP_137195376.1, 507 aa)
- Psd, Phosphatidylserine decarboxylase (COG0688; EC 4.1.1.65): EOK75_RS11350 (WP_276612514.1, 244 aa)
- PgsA, Phosphatidylglycerophosphate synthase (COG0558; EC 2.7.8.5): EOK75_RS09140 (WP_137193667.1, 202 aa), EOK75_RS09180 (WP_137193679.1, 207 aa)
- PgpA, Phosphatidylglycerophosphatase A (COG1267; EC 3.1.3.27): EOK75_RS02800 (WP_137192482.1, 165 aa)
Not found in this genome: PlsB (COG2937), PgpB (COG0671)
